Protein ubiquitination in Podargus strigoides

Class: Protein modification. Proteins placed by automatic annotation (unreviewed entries).

Member: small monomeric GTPase (EC 3.6.5.2). Genes: Rab40c (PODSTR_R03366, A0A7L4GK63), Rab40b (PODSTR_R11046, A0A7L4GQF1)
  GTP + H2O = GDP + phosphate + H(+) [RHEA:19669]
Member: non-specific serine/threonine protein kinase (EC 2.7.11.1). Genes: Dcaf1 (PODSTR_R09801, A0A7L4GY05)
  L-threonyl-[protein] + ATP = O-phospho-L-threonyl-[protein] + ADP + H(+) [RHEA:46608]
  L-seryl-[protein] + ATP = O-phospho-L-seryl-[protein] + ADP + H(+) [RHEA:17989]
Other members. Genes: Asb12 (PODSTR_R09462, A0A7L4GB49), Hectd1 (PODSTR_R09984, A0A7L4GBA0), Rnf182_0 (PODSTR_R02685, A0A7L4GBJ2), Fbxo31 (PODSTR_R05349, A0A7L4GBX0), Asb2 (PODSTR_R03923, A0A7L4GCD9), Cish (PODSTR_R02919, A0A7L4GCL0), Dtx4 (PODSTR_R01584, A0A7L4GCM5), Ube4b (PODSTR_R09898, A0A7L4GCQ0), Socs7 (PODSTR_R00685, A0A7L4GCQ6), Rnf2a (PODSTR_R08445, A0A7L4GDJ5), Mkrn1 (PODSTR_R04327, A0A7L4GDK2), Rnf114 (PODSTR_R02552, A0A7L4GDL9), Klhl17 (PODSTR_R13679, A0A7L4GDZ4), Wwp1_0 (PODSTR_R09016, A0A7L4GEV2), Sh3rf3 (PODSTR_R08116, A0A7L4GEX8), Klhl21 (PODSTR_R04614, A0A7L4GF40), Tiparp (PODSTR_R03412, A0A7L4GG35), Smurf1 (PODSTR_R00378, A0A7L4GGX9), Cul1 (PODSTR_R11240, A0A7L4GH05), Rnf138 (PODSTR_R05656, A0A7L4GIB2), Socs5 (PODSTR_R07492, A0A7L4GIH8), Nedd4 (PODSTR_R12903, A0A7L4GJ94), Spsb4 (PODSTR_R09317, A0A7L4GJR2), Rnf166 (PODSTR_R03449, A0A7L4GJZ2), Rnf20 (PODSTR_R00980, A0A7L4GK31), Sh3rf1 (PODSTR_R09470, A0A7L4GKB1), Tulp4 (PODSTR_R05592, A0A7L4GKF6), Spsb1 (PODSTR_R02446, A0A7L4GKI0), Asb3 (PODSTR_R05632, A0A7L4GKJ0), Socs3 (PODSTR_R04558, A0A7L4GLD8), Rnf152 (PODSTR_R05534, A0A7L4GLP8), Fbxo25 (PODSTR_R12760, A0A7L4GND6), Neurl2 (PODSTR_R10057, A0A7L4GNL7), Cbll1 (PODSTR_R11429, A0A7L4GNT8), Ubac1 (PODSTR_R04428, A0A7L4GP94), Asb18 (PODSTR_R13831, A0A7L4GQM3), Rnf182_1 (PODSTR_R01562, A0A7L4GR58), Kctd21 (PODSTR_R00566, A0A7L4GRZ5), Asb5 (PODSTR_R12498, A0A7L4GS65), Fbxo5 (PODSTR_R12417, A0A7L4GSC6), Znrf3 (PODSTR_R10908, A0A7L4GSL9), Mib2 (PODSTR_R13421, A0A7L4GSP1), Cul5 (PODSTR_R06757, A0A7L4GT56), Trip12 (PODSTR_R07267, A0A7L4GTJ2), Dcaf13 (PODSTR_R06747, A0A7L4GTT1), Rnf43 (PODSTR_R02208, A0A7L4GU94), Asb8 (PODSTR_R08035, A0A7L4GUF0), Cul3 (PODSTR_R12078, A0A7L4GUS4), Mylip (PODSTR_R09666, A0A7L4GUY4), Rad18 (PODSTR_R06224, A0A7L4GUY9), Asb10 (PODSTR_R12084, A0A7L4GV05), Dtx3l_0 (PODSTR_R01871, A0A7L4GV33), Klhl36 (PODSTR_R13344, A0A7L4GVB4), Rnf2 (PODSTR_R07031, A0A7L4GVM9), Rbck1 (PODSTR_R02630, A0A7L4GVP0), Asb11 (PODSTR_R13691, A0A7L4GVW0), Asb9 (PODSTR_R13688, A0A7L4GVW7), Cul4a (PODSTR_R06201, A0A7L4GW24), Ifi35_1 (PODSTR_R15171, A0A7L4GW26), Dtx1 (PODSTR_R08936, A0A7L4GWP1), Socs1_1 (PODSTR_R13722, A0A7L4GX37), Wsb2 (PODSTR_R08932, A0A7L4GX43), Ddb1 (PODSTR_R10635, A0A7L4GYG4), Socs4 (PODSTR_R06479, A0A7L4GYZ1), Siah3 (PODSTR_R09191, A0A7L4GZ54), Traf6 (PODSTR_R05528, A0A7L4GZA3), Prpf19 (PODSTR_R10633, A0A7L4GZG2), Siah2 (PODSTR_R01529, A0A7L4H027), Anapc2 (PODSTR_R01768, A0A7L4H0F3), Asb4 (PODSTR_R13515, A0A7L4H0Q1), Siah1 (PODSTR_R05810, A0A7L4H0Z0), Ube4a (PODSTR_R10131, A0A7L4H127), Rnf185 (PODSTR_R12006, A0A7L4H3N9), Dtx3l_1 (PODSTR_R10373, A0A7L4H3Q3), Wwp2 (PODSTR_R13309, A0A7L4H548), Asb1 (PODSTR_R09284, A0A7L4H570), Fbxo32 (PODSTR_R05040, A0A7L4H5D2), Mib1 (PODSTR_R04066, A0A7L4H5R1), Asb14 (PODSTR_R08086, A0A7L4H6L4), Klhl22 (PODSTR_R07900, A0A7L4H7I0), Cbl (PODSTR_R11877, A0A7L4H7Y5), Asb16 (PODSTR_R11101, A0A7L4HAZ9), Keap1 (PODSTR_R12884, A0A7L4HC48), Asb6 (PODSTR_R03518, A0A7L4HC79), Klhl3 (PODSTR_R08860, A0A7L4HCF3), Anapc16 (PODSTR_R00229, A0A7L4HCG5), Wsb1 (PODSTR_R06491, A0A7L4HCN0), Socs6 (PODSTR_R01295, A0A7L4HCS0), Spop (PODSTR_R11997, A0A7L4HCW0), Ltn1_0 (PODSTR_R07535, A0A7L4HD27), Spsb3 (PODSTR_R07423, A0A7L4HDN6), Uhrf1 (PODSTR_R05010, A0A7L4HDR5), Dtx3 (PODSTR_R14533, A0A7L4HDS6), Fbxo45 (PODSTR_R05909, A0A7L4HE84), Rnf146 (PODSTR_R06786, A0A7L4HEA5), Uba6 (PODSTR_R01234, A0A7L4HEW2), Ltn1_1 (PODSTR_R14350, A0A7L4HHU6)
